Propanoate metabolism - Marinobacter alkaliphilus
KEGG pathway mall00640
Organism: Marinobacter alkaliphilus (Prokaryotes > Bacteria > other Gammaproteobacteria > Marinobacter)
Derived from the reference map by orthology, which does not show that the pathway is active here.
Class: Metabolism > Carbohydrate metabolism

## Methylcitrate cycle (module M00982, complete in this genome)
Step 1: Oxaloacetate + Propanoyl-CoA <=> 2-Methylcitrate. 2-Methylcitrate + CoA <=> Propanoyl-CoA + Oxaloacetate + H2O (R00931, EC 2.3.3.5). Catalysed by 2-methylcitrate synthase: prpC (PBN92_09120).
Step 2: 2-Methylcitrate => 2-Methyl-trans-aconitate. 2-Methylcitrate <=> 2-Methyl-trans-aconitate + H2O (R11263, EC 4.2.1.117). Catalysed by 2-methylcitrate dehydratase (2-methyl-trans-aconitate forming): acnD (PBN92_09125).
Step 3: 2-Methyl-trans-aconitate <=> (Z)-But-2-ene-1,2,3-tricarboxylate (R11264, EC 5.3.3.-). Catalysed by 2-methylaconitate isomerase: prpF (PBN92_09130).
Step 4: (Z)-But-2-ene-1,2,3-tricarboxylate <=> (2S,3R)-3-Hydroxybutane-1,2,3-tricarboxylate. (2S,3R)-3-Hydroxybutane-1,2,3-tricarboxylate <=> (Z)-But-2-ene-1,2,3-tricarboxylate + H2O (R04425, EC 4.2.1.99). Catalysed by aconitate hydratase 2 / 2-methylisocitrate dehydratase: PBN92_08085; aconitate hydratase A / 2-methylisocitrate dehydratase: acnA (PBN92_18595).
Step 5: (2S,3R)-3-Hydroxybutane-1,2,3-tricarboxylate <=> Succinate. (2S,3R)-3-Hydroxybutane-1,2,3-tricarboxylate <=> Pyruvate + Succinate (R00409, EC 4.1.3.30). Catalysed by isocitrate/methylisocitrate lyase: PBN92_17535; methylisocitrate lyase: prpB (PBN92_09115).
Step 6: Succinate => Fumarate. Quinone + Succinate <=> Hydroquinone + Fumarate (R02164, EC 1.3.5.1). Catalysed by succinate dehydrogenase flavoprotein subunit: sdhA (PBN92_10850); succinate dehydrogenase iron-sulfur subunit: PBN92_10845, PBN92_15605; succinate dehydrogenase cytochrome b subunit: sdhC (PBN92_10860); succinate dehydrogenase membrane anchor subunit: sdhD (PBN92_10855).
Step 7: Fumarate => (S)-Malate. (S)-Malate <=> Fumarate + H2O (R01082, EC 4.2.1.2). Catalysed by fumarate hydratase, class I: PBN92_06365; fumarate hydratase, class II: PBN92_16995.
Step 8: (S)-Malate => Oxaloacetate. (S)-Malate + Quinone <=> Oxaloacetate + Hydroquinone (R00361, EC 1.1.5.4). Catalysed by malate dehydrogenase (quinone): mqo (PBN92_16945).

## Further reactions
  Propenoyl-CoA <=> 3-Hydroxypropionyl-CoA. 3-Hydroxypropionyl-CoA <=> Propenoyl-CoA + H2O (R03045, EC 4.2.1.17). Catalysed by 3-hydroxyacyl-CoA dehydrogenase / enoyl-CoA hydratase / 3-hydroxybutyryl-CoA epimerase: PBN92_12255; 3-hydroxyacyl-CoA dehydrogenase / enoyl-CoA hydratase / 3-hydroxybutyryl-CoA epimerase / enoyl-CoA isomerase: fadB (PBN92_10885).
  3-Oxopropanoate => Acetyl-CoA. 3-Oxopropanoate + CoA + NAD+ <=> Acetyl-CoA + CO2 + NADH + H+ (R00705, EC 1.2.1.18, 1.2.1.27). Catalysed by malonate-semialdehyde dehydrogenase (acetylating) / methylmalonate-semialdehyde dehydrogenase: PBN92_05640.
  3-Oxopropanoate => Acetyl-CoA. 3-Oxopropanoate + CoA + NADP+ <=> Acetyl-CoA + CO2 + NADPH + H+ (R00706, EC 1.2.1.18). Catalysed by malonate-semialdehyde dehydrogenase (acetylating) / methylmalonate-semialdehyde dehydrogenase: PBN92_05640.
  Propanoyl-CoA <=> Propionyladenylate. Propionyladenylate + CoA <=> AMP + Propanoyl-CoA (R00926, EC 6.2.1.1, 6.2.1.17). Catalysed by acetyl-CoA synthetase: acs (PBN92_05065), PBN92_05720; propionyl-CoA synthetase: PBN92_08795.
  Propionyladenylate <=> Propanoate. ATP + Propanoate <=> Diphosphate + Propionyladenylate (R01354, EC 6.2.1.1, 6.2.1.17). Catalysed by acetyl-CoA synthetase: acs, PBN92_05720; propionyl-CoA synthetase: PBN92_08795.
  Propanoyl phosphate <=> Propanoyl-CoA. Propanoyl-CoA + Orthophosphate <=> Propanoyl phosphate + CoA (R00921, EC 2.3.1.8). Catalysed by phosphate acetyltransferase: pta (PBN92_10955).
  Thiamin diphosphate + 2-Oxobutanoate => 2-(alpha-Hydroxypropyl)thiamine diphosphate. 2-Oxobutanoate + Thiamin diphosphate <=> 2-(alpha-Hydroxypropyl)thiamine diphosphate + CO2 (R10996, EC 1.2.4.4). Catalysed by 2-oxoisovalerate dehydrogenase E1 component subunit alpha: pdhA (PBN92_05260); 2-oxoisovalerate dehydrogenase E1 component subunit beta: PBN92_05265.
  2-(alpha-Hydroxypropyl)thiamine diphosphate + Enzyme N6-(lipoyl)lysine <=> Enzyme N6-(S-propyldihydrolipoyl)lysine + Thiamin diphosphate (R10997, EC 1.2.4.4). Catalysed by 2-oxoisovalerate dehydrogenase E1 component subunit alpha: pdhA; 2-oxoisovalerate dehydrogenase E1 component subunit beta: PBN92_05265.
  Enzyme N6-(S-propyldihydrolipoyl)lysine => Enzyme N6-(dihydrolipoyl)lysine + Propanoyl-CoA. Propanoyl-CoA + Enzyme N6-(dihydrolipoyl)lysine <=> CoA + Enzyme N6-(S-propyldihydrolipoyl)lysine (R10998, EC 2.3.1.168). Catalysed by 2-oxoisovalerate dehydrogenase E2 component (dihydrolipoyl transacylase): PBN92_05270.
  Enzyme N6-(dihydrolipoyl)lysine => Enzyme N6-(lipoyl)lysine. Enzyme N6-(dihydrolipoyl)lysine + NAD+ <=> Enzyme N6-(lipoyl)lysine + NADH + H+ (R07618, EC 1.8.1.4). Catalysed by dihydrolipoyl dehydrogenase: lpdA (PBN92_10830), PBN92_17650.
  Propanoate <=> Propanoyl phosphate. ATP + Propanoate <=> ADP + Propanoyl phosphate (R01353, EC 2.7.2.1). Catalysed by acetate kinase: PBN92_10950.
  Propenoyl-CoA => Propanoyl-CoA. Propanoyl-CoA + NADP+ <=> Propenoyl-CoA + NADPH + H+ (R00919, EC 1.3.1.-). Catalysed by acrylyl-CoA reductase (NADPH): PBN92_17050.
  beta-Alanine <=> 3-Oxopropanoate. beta-Alanine + 2-Oxoglutarate <=> 3-Oxopropanoate + L-Glutamate (R00908, EC 2.6.1.19). Catalysed by 4-aminobutyrate aminotransferase: PBN92_05100; 4-aminobutyrate aminotransferase / (S)-3-amino-2-methylpropionate transaminase / 5-aminovalerate transaminase: PBN92_00040.
  Acetyl-CoA => Malonyl-CoA. ATP + Acetyl-CoA + HCO3- <=> ADP + Orthophosphate + Malonyl-CoA (R00742, EC 6.4.1.2). Catalysed by acetyl-CoA carboxylase, biotin carboxylase subunit: accC (PBN92_17420); acetyl-CoA carboxylase carboxyl transferase subunit alpha: accA (PBN92_12050); acetyl-CoA carboxylase carboxyl transferase subunit beta: accD (PBN92_09605); acetyl-CoA carboxylase biotin carboxyl carrier protein: accB (PBN92_17415).
  (S)-Methylmalonate semialdehyde => Propanoyl-CoA. (S)-Methylmalonate semialdehyde + CoA + NAD+ <=> Propanoyl-CoA + CO2 + NADH + H+ (R00935, EC 1.2.1.27). Catalysed by malonate-semialdehyde dehydrogenase (acetylating) / methylmalonate-semialdehyde dehydrogenase: PBN92_05640.
  Succinate <=> Succinyl-CoA. ATP + Succinate + CoA <=> ADP + Orthophosphate + Succinyl-CoA (R00405, EC 6.2.1.5). Catalysed by succinyl-CoA synthetase alpha subunit: sucD (PBN92_10820); succinyl-CoA synthetase beta subunit: sucC (PBN92_10825).
  Glycerone phosphate => Methylglyoxal. Glycerone phosphate <=> Methylglyoxal + Orthophosphate (R01016, EC 4.2.3.3). Catalysed by methylglyoxal synthase: PBN92_07860.

## Modules complete in this genome
  Methylcitrate cycle (M00982)
